Edwardsiella anguillarum ET080813
=================================

Carbohydrate-active enzymes of this genome, by CAZy family (locus or protein name [GenBank protein]).
Taxonomy ID: 667120
Lineage: cellular organisms; Bacteria; Pseudomonadati; Pseudomonadota; Gammaproteobacteria; Enterobacterales; Hafniaceae; Edwardsiella; Edwardsiella anguillarum
Glycoside Hydrolases (GH) in 40 proteins; GlycosylTransferases (GT) in 46 proteins; Polysaccharide Lyases (PL) in 2 proteins; Carbohydrate Esterases (CE) in 3 proteins; Carbohydrate-Binding Modules (CBM) in 6 proteins

GH1
  ETEE_1203 (BglA) [AIJ07662.1]
GH2
  ETEE_1257 (UidA) [AIJ07714.1]
  ETEE_4013 (ManB) [AIJ10421.1]
GH3
  ETEE_0395 [AIJ06873.1]
  ETEE_1806 [AIJ08253.1]
  ETEE_1086 [AIJ07549.1]
  ETEE_3931 (NagZ) [AIJ10340.1]
GH4
  ETEE_1245 (MelA) [AIJ07703.1]
  ETEE_3997 (MelA) [AIJ10405.1]
GH8
  ETEE_1613 [AIJ08062.1]
GH13
  ETEE_3702 (AmyA) [AIJ10114.1]
GH18
  ETEE_3688 [AIJ10100.1]
GH20
  ETEE_0709 [AIJ07180.1]
GH23
  ETEE_3584 [AIJ10004.1]
  ETEE_2303 [AIJ08745.1]
  ETEE_2017 [AIJ08462.1]
  ETEE_2534 [AIJ08973.1]
  ETEE_0757 [AIJ07228.1]
  ETEE_2767 [AIJ09200.1]
  ETEE_4120 [AIJ10526.1]
  ETEE_p1039 (fragment) [AIJ10630.1]
GH23+CBM50+CBM50
  ETEE_1048 [AIJ07513.1]
GH24
  ETEE_2845 [AIJ09278.1]
GH33
  ETEE_3198 (fragment) [AIJ09625.1]
GH73
  ETEE_3178 (FlgJ) [AIJ09606.1]
GH77
  ETEE_1533 (MalQ) [AIJ07983.1]
GH102
  ETEE_2479 [AIJ08918.1]
GH103
  ETEE_0588 [AIJ07062.1]
GH104
  ETEE_4139 [AIJ10545.1]
GH105
  ETEE_0621 (RhiN) [AIJ07092.1]
GH108
  ETEE_0526 [AIJ07003.1]
  ETEE_0015 [AIJ06501.1]
  ETEE_3644 [AIJ10063.1]
GH154
  ETEE_0618 [AIJ07089.1]
GH186
  ETEE_3097 [AIJ09526.1]
GHnc
  ETEE_1363 (IagB) [AIJ07817.1]
  ETEE_0085 [AIJ06571.1]
GT2
  ETEE_3098 [AIJ09527.1]
  ETEE_3267 (ArnC) [AIJ09691.1]
  ETEE_4009 (BcsA) [AIJ10417.1]
  ETEE_1831 [AIJ08278.1]
  ETEE_2705 [AIJ09138.1]
  ETEE_3139 (WeiA) [AIJ09568.1]
  ETEE_4016 [AIJ10424.1]
  ETEE_1615 (BcsA) [AIJ08064.1]
  ETEE_3137 (WbcK) [AIJ09566.1]
GT4
  ETEE_1839 [AIJ08286.1]
  ETEE_1833 [AIJ08280.1]
  ETEE_1838 (WalR) [AIJ08285.1]
  ETEE_1834 (WaaG) [AIJ08281.1]
  ETEE_3142 [AIJ09571.1]
  ETEE_3143 [AIJ09572.1]
  ETEE_3141 (fragment) [AIJ09570.1]
  ETEE_3362 [AIJ09784.1]
  ETEE_1837 (WabK) [AIJ08284.1]
GT5
  ETEE_1538 (GlgA) [AIJ07988.1]
GT9
  ETEE_1841 (WaaC) [AIJ08288.1]
  ETEE_1835 (WaaQ) [AIJ08282.1]
  ETEE_1842 (WaaF) [AIJ08289.1]
GT19
  ETEE_2511 (LpxB) [AIJ08950.1]
GT25
  ETEE_0289 [AIJ06767.1]
  ETEE_0290 [AIJ06768.1]
GT26
  ETEE_1873 [AIJ08320.1]
GT28
  ETEE_2404 (MurG) [AIJ08845.1]
GT30
  ETEE_1832 (KdtA) [AIJ08279.1]
GT35
  ETEE_1532 (MalP) [AIJ07982.1]
  ETEE_1539 (GlgP) [AIJ07989.1]
  ETEE_0785 (GlgP) [AIJ07256.1]
GT51
  ETEE_1495 (MrcA) [AIJ07946.1]
  ETEE_2293 (MtgA) [AIJ08736.1]
  ETEE_2461 (MrcB) [AIJ08902.1]
GT52
  ETEE_3149 (possible fragment) [AIJ09577.1]
GT56
  ETEE_1871 [AIJ08318.1]
GT73
  ETEE_0393 [AIJ06871.1]
GT82
  ETEE_3155 [AIJ09583.1]
GT83
  ETEE_3270 (ArnT) [AIJ09694.1]
GT119
  ETEE_2403 (FtsW) [AIJ08844.1]
  ETEE_0746 (RodA) [AIJ07217.1]
GT120
  ETEE_1872 [AIJ08319.1]
GT121
  ETEE_1840 [AIJ08287.1]
  ETEE_0269 [AIJ06749.1]
GT134
  ETEE_3138 [AIJ09567.1]
GTnc
  ETEE_3120 [AIJ09549.1]
PL8
  ETEE_1143 [AIJ07606.1]
  ETEE_1144 [AIJ07607.1]
CE9
  ETEE_0717 (NagA) [AIJ07188.1]
  ETEE_0622 (AgaA) [AIJ07093.1]
CE11
  ETEE_2410 (LpxC) [AIJ08851.1]
CBM34+GH13
  ETEE_2893 (MalZ) [AIJ09325.1]
CBM48+GH13
  ETEE_1535 (GlgB) [AIJ07985.1]
  ETEE_1536 (TreX) [AIJ07986.1]
CBM50
  ETEE_1097 [AIJ07560.1]
CBM50+CBM50
  ETEE_2104 [AIJ08548.1]